Organism: Sphingomonas cavernae. Proteins placed by automatic annotation (unreviewed entries).

Sub-pathway: L-alanine and anthranilate from L-kynurenine
Step 1 of 1: kynureninase (EC 3.7.1.3). Genes: kynU (D3876_00105, A0A418WUL5)
  L-kynurenine + H2O = anthranilate + L-alanine + H(+) [RHEA:16813]
  3-hydroxy-L-kynurenine + H2O = 3-hydroxyanthranilate + L-alanine + H(+) [RHEA:25143]

Pathway: L-kynurenine degradation (amino-acid degradation) in Sphingomonas cavernae.
